# Protein biosynthesis > aminoacyl-tRNA synthetase activities > tryptophan-tRNA ligase

Organism: Davidia involucrata
Source: MapMan bin assignment (PLAZA 5.0)

Genes assigned to this bin (4):
Dinv04743, Dinv27617, Dinv27921, Dinv23389

Identifier: 17.2.20
Parent bin: Protein biosynthesis > aminoacyl-tRNA synthetase activities
